# Glutathione metabolism - Shouchella clausii
KEGG pathway bcl00480
Organism: Shouchella clausii (Prokaryotes > Bacteria > Bacilli > Shouchella)
Genes are placed on KEGG's reference pathway by orthology. The organism may not use every step.
Class: Metabolism > Metabolism of other amino acids

Reactions
  5-Oxoproline => L-Glutamate. ATP + 5-Oxoproline + 2 H2O <=> ADP + Orthophosphate + L-Glutamate (R00251, EC 3.5.2.9). Catalysed by 5-oxoprolinase (ATP-hydrolysing) subunit A: ABC3770.
  Glutathione => Glutathione disulfide. Hydrogen peroxide + 2 Glutathione <=> Glutathione disulfide + 2 H2O (R00274, EC 1.11.1.9). Catalysed by glutathione peroxidase: bsaA (ABC1266).
  Glutathione => Cys-Gly + L-Glutamate. Glutathione + H2O <=> Cys-Gly + L-Glutamate (R00494, EC 3.4.19.13). Catalysed by gamma-glutamyltranspeptidase / glutathione hydrolase: ABC1262.
  Cys-Gly => Glycine + L-Cysteine. Cys-Gly + H2O <=> L-Cysteine + Glycine (R00899, EC 3.4.11.1). Catalysed by leucyl aminopeptidase: ABC2920.
  Glutathione + L-Amino acid => (5-L-Glutamyl)-L-amino acid + Cys-Gly. Glutathione + L-Amino acid <=> Cys-Gly + (5-L-Glutamyl)-L-amino acid (R01262, EC 2.3.2.2). Catalysed by gamma-glutamyltranspeptidase / glutathione hydrolase: ABC1262.
  R-S-Glutathione => R-S-Cysteinylglycine + L-Glutamate. R-S-Glutathione + H2O <=> R-S-Cysteinylglycine + L-Glutamate (R03916, EC 2.3.2.2). Catalysed by gamma-glutamyltranspeptidase / glutathione hydrolase: ABC1262.
  R-S-Cysteinylglycine => S-Substituted L-cysteine + Glycine. R-S-Cysteinylglycine + H2O <=> S-Substituted L-cysteine + Glycine (R04951, EC 3.4.11.1). Catalysed by leucyl aminopeptidase: ABC2920.
  NADP+ => NADPH. Isocitrate + NADP+ <=> 2-Oxoglutarate + CO2 + NADPH + H+ (R00267, EC 1.1.1.42). Catalysed by isocitrate dehydrogenase: citC (ABC2714).
  NADP+ => NADPH. 6-Phospho-D-gluconate + NADP+ <=> D-Ribulose 5-phosphate + CO2 + NADPH + H+ (R01528, EC 1.1.1.44). Catalysed by 6-phosphogluconate dehydrogenase: ABC1926.
  NADP+ => NADPH. beta-D-Glucose 6-phosphate + NADP+ <=> D-Glucono-1,5-lactone 6-phosphate + NADPH + H+ (R02736, EC 1.1.1.363, 1.1.1.49). Catalysed by glucose-6-phosphate 1-dehydrogenase: zwf (ABC1924).
  Putrescine => Spermidine. S-Adenosylmethioninamine + Putrescine <=> 5'-Methylthioadenosine + Spermidine (R01920, EC 2.5.1.16). Catalysed by spermidine synthase: speE (ABC3898).
  Cadaverine => Aminopropylcadaverine. S-Adenosylmethioninamine + Cadaverine <=> 5'-Methylthioadenosine + Aminopropylcadaverine (R08359, EC 2.5.1.16). Catalysed by spermidine synthase: speE.

Compounds on the reference map, across all species
NADPH; NADP+; Acetyl-CoA; L-Glutamate; Glycine; Glutathione; Ascorbate; L-Ornithine; L-Cysteine; Glutathione disulfide; Putrescine; L-Amino acid; Spermidine; gamma-L-Glutamyl-L-cysteine; Spermine; RX; Cys-Gly; Cadaverine; 5-Oxoproline; Trypanothione; R-S-Glutathione; Trypanothione disulfide; Bis-gamma-glutamylcystine; (5-L-Glutamyl)-L-amino acid; Dehydroascorbate; S-Substituted L-cysteine; S-Substituted N-acetyl-L-cysteine; R-S-Cysteinylglycine; Glutathionylspermidine; Glutathionylspermine; Bis(glutathionyl)spermine; Bis(glutathionyl)spermine disulfide; Aminopropylcadaverine; Glutathionylaminopropylcadaverine; Homotrypanothione; Homotrypanothione disulfide; Tryparedoxin; Tryparedoxin disulfide

Related pathways
  Arginine biosynthesis; Alanine, aspartate and glutamate metabolism; Cysteine and methionine metabolism; Taurine and hypotaurine metabolism; Cyanoamino acid metabolism
